# Bacterial secretion system - Sutcliffiella cohnii
KEGG pathway bcoh03070
Organism: Sutcliffiella cohnii (Prokaryotes > Bacteria > Bacilli > Sutcliffiella)
Derived from the reference map by orthology, which does not show that the pathway is active here.
Only part of this genome's gene assignments is listed here.
Class: Environmental Information Processing > Membrane transport

Genes:
* BC6307_16380: hypothetical protein [K02458]
* BC6307_19705: preprotein translocase subunit SecA [K03070; EC 7.4.2.8]
* BC6307_23620: preprotein translocase subunit SecE [K03073]
* BC6307_19270: preprotein translocase subunit SecG [K03075]
* BC6307_23795: preprotein translocase subunit SecY [K03076]
* BC6307_12725: signal recognition particle protein [K03106; EC 3.6.5.4]
* BC6307_12735: signal recognition particle-docking protein FtsY [K03110]
* BC6307_24365: Sec-independent protein translocase TatA [K03116]
* BC6307_24370: twin arginine-targeting protein translocase TatC [K03118]
* BC6307_16145: preprotein translocase subunit YajC [K03210]
* BC6307_04215: OxaA precursor [K03217]
* BC6307_22970: OxaA precursor [K03217]
* BC6307_16120: protein translocase subunit SecDF [K12257]
